MAPK signaling pathway - Natator depressus (flatback sea turtle)
KEGG pathway nds04010
Organism: Natator depressus (flatback sea turtle) (Eukaryotes > Animals > Reptiles > Testudines)
Projected from a reference pathway through KEGG orthologs, so not all of it need apply to this organism.
Only part of this genome's gene assignments is listed here.
Class: Environmental Information Processing > Signal transduction

[Interactions and regulation (reference wiring, genes placed by orthology)]
* 3',5'-Cyclic AMP activates RAPGEF2.
* RAPGEF2 activates HRAS group (HRAS, KRAS, NRAS, RRAS, RRAS2, MRAS, 141976712 [KRAS]).
* HRAS group activates BRAF, RAF1 and ARAF.
* ARAF activates MAP2K1 and MAP2K2 by phosphorylation.
* MAP2K2 phosphorylates MAPK1/141988425 [ERK].
* MAPK1/141988425 [ERK] binds LAMTOR3.
* MAPK1/141988425 [ERK] phosphorylates MAPT, STMN1, 141989761 [PLA2G4]/141990086 [PLA2G4], MKNK2/MKNK1, RPS6KA1 group (RPS6KA1, RPS6KA2, RPS6KA6, RPS6KA3), ELK1, ELK4 and the complex of MYC + MAX.
* LAMTOR3 binds MAP2K1 and MAP2K2.
* MAP2K1 phosphorylates MAPK1/141988425 [ERK].
* RPS6KA1 group phosphorylates ATF4.
* MKNK2/MKNK1 phosphorylates ATF4.
* RAF1 phosphorylates MAP2K1 and MAP2K2.
* BRAF phosphorylates MAP2K1 and MAP2K2.
* Diacylglycerol activates PRKCA/PRKCB/PRKCG.
* PRKCA/PRKCB/PRKCG phosphorylates HRAS group and RAF1.
* CACNA1A group (CACNA1A, CACNA1B, CACNA1C, CACNA1D, CACNA1E, CACNA1F, CACNA1G, CACNA1H, CACNA1I, CACNA1S, CACNA2D1, CACNA2D2, CACNA2D3, CACNA2D4, CACNG1, CACNG3, CACNG4, CACNG5, CACNG6, CACNG7) is linked to RASGRF1/RASGRF2 and RASGRP4 group (RASGRP4, RASGRP1, RASGRP2, RASGRP3) via Calcium cation.
* RASGRP4 group activates HRAS group.
* RASGRF1/RASGRF2 activates HRAS group.
* RAP1B activates BRAF.
* EGF group (EGF, EREG, AREG, FGF1, FGF2, FGF22, FGF17, FGF6, FGF5, FGF20, FGF10, FGF4, FGF3, FGF9, FGF8, FGF18, FGF16, FGF7, FGF19, FGF23, NGF, BDNF, NTF3, NTF4, INS, IGF1, IGF2, PDGFA, PDGFB, PDGFC, PDGFD, KITLG, FLT3LG, VEGFA, VEGFB, PGF, VEGFD, VEGFC, HGF, ANGPT1, ANGPT2, ANGPT4, EFNA4, EFNA2, EFNA5, GDNF, NRTN, ARTN, PSPN, 141987005 [FGF], 141974463 [ANGPT2], 141977019 [EFNA]) activates EGFR group (EGFR, ERBB2, ERBB3, ERBB4, FGFR1, FGFR2, FGFR3, FGFR4, NGFR, NTRK1, NTRK2, INSR, IGF1R, PDGFRA, PDGFRB, CSF1R, KIT, FLT3, FLT1, FLT4, KDR, MET, TEK, EPHA2, RET, 141981827 [NGFR], 141993114 [FLT1]).
* GNG12 activates RASA2.
* RASA2 inhibits HRAS group.
* SOS1/SOS2 binds GRB2.
* SOS1/SOS2 activates HRAS group.
* GRB2 binds EGFR group.
* NF1 inhibits HRAS group.
* RASA1 inhibits HRAS group.
* DUSP3 inhibits MAPK1/141988425 [ERK] by dephosphorylation.
* DUSP1 group (DUSP1, DUSP16, DUSP2, DUSP4, DUSP8, DUSP7, DUSP5, DUSP6, DUSP10) inhibits MAPK1/141988425 [ERK] by dephosphorylation.
* PPP3CC group (PPP3CC, PPP3CA, PPP3CB, PPP3R1) dephosphorylates NFATC1 and NFATC3.
* The complex of ELK4 + ELK1 induces expression of FOS.
* RAC1 group (RAC1, CDC42, RAC2, RAC3) activates PAK2.
* PAK2 phosphorylates MAP3K2/MAP3K3/141983330 [MAP3K3].
* MAP3K9/MAP3K10/MAP3K21 phosphorylates MAP2K7.
* MAP2K7 binds MAPK8IP3.
* MAP2K7 phosphorylates MAPK10/MAPK8/MAPK9.
* MAPK10/MAPK8/MAPK9 binds MAPK8IP3 and CRKL/CRK.
* MAPK10/MAPK8/MAPK9 phosphorylates JUN/FOS, JUND, ELK1 and TP53.
* MAPK10/MAPK8/MAPK9 inhibits NFATC1 and NFATC3 by phosphorylation.
* PPM1N/PPM1A inhibits MAP2K3, MAP2K6, MAP2K7 and MAP2K4 by dephosphorylation.
* MAP2K4 binds MAPK8IP3, CRKL/CRK, FLNA and ARRB2/ARRB1.
* MAP2K4 phosphorylates MAPK10/MAPK8/MAPK9.
* MAP2K6 phosphorylates MAPK14 group (MAPK14, MAPK13, MAPK12, 141980774 [P38]).
* MAPK14 group phosphorylates ATF2, ELK1, TP53, ELK4, DDIT3, MAX, MEF2C, MAPKAPK5, MAPKAPK2/MAPKAPK3, RPS6KA4 and CDC25B.
* RPS6KA4 phosphorylates ATF4.
* MAPKAPK2/MAPKAPK3 phosphorylates HSPB1 and ATF4.
* MAPKAPK5 phosphorylates HSPB1.
* MAP2K3 phosphorylates MAPK14 group.
* MAPK8IP1 binds MAPK10/MAPK8/MAPK9, MAP2K7 and MAP3K11.
* MAP3K11 binds MAPK8IP3.
* MAP3K11 phosphorylates MAP2K7.
* DUSP16 group (DUSP16, DUSP2, DUSP4, DUSP8, DUSP7, DUSP5, DUSP10) inhibits MAPK10/MAPK8/MAPK9 and MAPK14 group by dephosphorylation.
* MECOM inhibits MAPK10/MAPK8/MAPK9.
* TNF activates TNFRSF1A.
* TNFRSF1A is linked to TRADD (relation type not given).
* TRADD activates TRAF2.
* TRADD indirectly activates CASP3.
* CASP3 activates STK4 and PAK2.
* TRAF2 activates MAP4K2, MAP3K5 and TAB1.
* TAB1 activates MAP3K7.
* MAP3K7 phosphorylates MAP3K14, CHUK/IKBKB/IKBKG, MAP2K3, MAP2K6 and NLK.
* CHUK/IKBKB/IKBKG acts indirectly on NFKB1/NFKB2/RELA.
* MAP3K14 acts indirectly on NFKB1/NFKB2/RELA.
* MAP3K14 phosphorylates CHUK/IKBKB/IKBKG.
* MAP3K5 phosphorylates MAP2K3 and MAP2K6.
* FASLG activates FAS.
* FAS activates DAXX.
* DAXX activates MAP3K5.
* TGFB1/TGFB2/TGFB3 activates TGFBR2/TGFBR1/141995786 [TGFBR2].
* TGFBR2/TGFBR1/141995786 [TGFBR2] activates DAXX.
* Lipopolysaccharide activates CD14.
* CD14 acts indirectly on TAB1.
* IL1RAP/141982809 [IL1R1] activates MYD88.
* MYD88 activates IRAK1/IRAK4.
* IRAK1/IRAK4 indirectly activates TRAF6.
* TRAF6 binds TAB1.
* MAP3K20 phosphorylates MAP2K7.
* AKT2/AKT3/AKT1 inhibits MAP3K5 and MAP2K4 by phosphorylation.
* DUSP3 inhibits MAPK10/MAPK8/MAPK9 and MAPK14 group by dephosphorylation.
* GADD45B/GADD45G/GADD45A activates MAP3K4.
* MAP3K4 activates MAP2K3 and MAP2K6 by phosphorylation.
* TAB2 binds TRAF6.
* TAB2 activates MAP3K7.
* TAOK3/TAOK1 activates MAP2K3 and MAP2K6 by phosphorylation.
* PPM1B inhibits MAP3K7 by dephosphorylation.
* PPP5C inhibits MAP3K5 by dephosphorylation.
* MAPK7 phosphorylates NR4A1.

[Genes]
* CASP3 (141986592): caspase 3 [K02187; EC 3.4.22.56]
* DAXX (141999078): death-associated protein 6 [K02308]
* NFKB1 (141986307): nuclear factor NF-kappa-B p105 subunit [K02580]
* NGF (141975524): nerve growth factor, beta [K02582]
* NGFR (141978468): tumor necrosis factor receptor superfamily member 16 [K02583]
* 141981827: tumor necrosis factor receptor superfamily member 16 [K02583]
* PRKCA (141998277): classical protein kinase C alpha type [K02677; EC 2.7.11.13]
* HRAS (141988787): GTPase HRas [K02833]
* SOS1 (141985536): son of sevenless [K03099]
* SOS2 (141989641): son of sevenless [K03099]
* TNF (141998265): tumor necrosis factor superfamily, member 2 [K03156]
* TNFRSF1A (142000543): tumor necrosis factor receptor superfamily member 1A [K03158]
* TRADD (141996493): tumor necrosis factor receptor type 1-associated DEATH domain protein [K03171]
* TRAF2 (141999857): TNF receptor-associated factor 2 [K03173; EC 2.3.2.27]
* TRAF6 (141990043): TNF receptor-associated factor 6 [K03175; EC 2.3.2.27]
* NTRK1 (141977014): neurotrophic tyrosine kinase receptor type 1 [K03176; EC 2.7.10.1]
* CACNA1A (141975024): voltage-dependent calcium channel P/Q type alpha-1A [K04344]
* GNG12 (141992448): guanine nucleotide-binding protein G(I)/G(S)/G(O) subunit gamma-12 [K04347]
* PPP3CC (141978228): serine/threonine-protein phosphatase 2B catalytic subunit [K04348; EC 3.1.3.16]
* PPP3CA (141986302): serine/threonine-protein phosphatase 2B catalytic subunit [K04348; EC 3.1.3.16]
* PPP3CB (141990805): serine/threonine-protein phosphatase 2B catalytic subunit [K04348; EC 3.1.3.16]
* RASGRF1 (141995446): Ras-specific guanine nucleotide-releasing factor 1 [K04349]
* RASGRP4 (141976822): RAS guanyl-releasing protein 1 [K04350]
* RASGRP1 (141989292): RAS guanyl-releasing protein 1 [K04350]
* RASA1 (141987465): Ras GTPase-activating protein 1 [K04352]
* BDNF (141990020): brain-derived neurotrophic factor [K04355]
* NTF3 (141985056): neurotrophin 3 [K04356]
* EGF (141986342): epidermal growth factor [K04357]
* FGF22 (141977778): fibroblast growth factor [K04358]
* FGF17 (141978137): fibroblast growth factor [K04358]
* FGF6 (141985002): fibroblast growth factor [K04358]
* FGF5 (141985765): fibroblast growth factor [K04358]
* FGF20 (141986632): fibroblast growth factor [K04358]
* 141987005: fibroblast growth factor [K04358]
* FGF10 (141988097): fibroblast growth factor [K04358]
* FGF4 (141990031): fibroblast growth factor [K04358]
* FGF3 (141990032): fibroblast growth factor [K04358]
* FGF9 (141990759): fibroblast growth factor [K04358]
* FGF8 (141991746): fibroblast growth factor [K04358]
* FGF18 (141992788): fibroblast growth factor [K04358]
* FGF16 (141993607): fibroblast growth factor [K04358]
* FGF7 (141995287): fibroblast growth factor [K04358]
* PDGFA (141994833): platelet-derived growth factor subunit A [K04359]
* NTRK2 (141987646): neurotrophic tyrosine kinase receptor type 2 [K04360; EC 2.7.10.1]
* EGFR (141982850): epidermal growth factor receptor [K04361; EC 2.7.10.1]
* FGFR1 (141978229): fibroblast growth factor receptor 1 [K04362; EC 2.7.10.1]
* PDGFRA (141986656): platelet-derived growth factor receptor alpha [K04363; EC 2.7.10.1]
* GRB2 (141998015): growth factor receptor-bound protein 2 [K04364]
* BRAF (141978148): B-Raf proto-oncogene serine/threonine-protein kinase [K04365; EC 2.7.11.1]
* RAF1 (141990671): RAF proto-oncogene serine/threonine-protein kinase [K04366; EC 2.7.11.1]
* MAP2K1 (141995404): mitogen-activated protein kinase kinase 1 [K04368; EC 2.7.12.2]
* MAP2K2 (141977891): mitogen-activated protein kinase kinase 2 [K04369; EC 2.7.12.2]
* LAMTOR3 (141985789): ragulator complex protein LAMTOR3 [K04370]
* 141988425: mitogen-activated protein kinase 1/3 [K04371; EC 2.7.11.24]
* MAPK1 (141999611): mitogen-activated protein kinase 1/3 [K04371; EC 2.7.11.24]
* MKNK2 (141977688): MAP kinase interacting serine/threonine kinase [K04372; EC 2.7.11.1]
* MKNK1 (141992560): MAP kinase interacting serine/threonine kinase [K04372; EC 2.7.11.1]
* RPS6KA1 (141974503): ribosomal protein S6 kinase alpha-1/2/3/6 [K04373; EC 2.7.11.1]
* RPS6KA2 (141985047): ribosomal protein S6 kinase alpha-1/2/3/6 [K04373; EC 2.7.11.1]
* RPS6KA6 (141993565): ribosomal protein S6 kinase alpha-1/2/3/6 [K04373; EC 2.7.11.1]
* RPS6KA3 (141996154): ribosomal protein S6 kinase alpha-1/2/3/6 [K04373; EC 2.7.11.1]
* ATF4 (141980329): cyclic AMP-dependent transcription factor ATF-4 [K04374]
* ELK1 (141976210): ETS domain-containing protein Elk-1 [K04375]
* ELK4 (141975504): ETS domain-containing protein Elk-4 [K04376]
* MYC (141981269): Myc proto-oncogene protein [K04377]
* FOS (141989378): proto-oncogene protein c-fos [K04379]
* MAPT (141978457): microtubule-associated protein tau [K04380]
* STMN1 (141974662): stathmin 1 [K04381]
* 141982809: interleukin-1 receptor-like 2 [K04386]
* TGFBR2 (141982992): TGF-beta receptor type-2 [K04388; EC 2.7.11.30]
* 141995786: TGF-beta receptor type-2 [K04388; EC 2.7.11.30]
* FASLG (141992824): tumor necrosis factor ligand superfamily member 6 [K04389]
* FAS (141991649): tumor necrosis factor receptor superfamily member 6 [K04390]
* CD14 (141992799): monocyte differentiation antigen CD14 [K04391]
* RAC1 (141994853): Ras-related C3 botulinum toxin substrate 1 [K04392]
* CDC42 (141974333): cell division control protein 42 [K04393]
* GADD45B (141977845): growth arrest and DNA-damage-inducible protein [K04402]
* GADD45G (141988219): growth arrest and DNA-damage-inducible protein [K04402]
* GADD45A (141992928): growth arrest and DNA-damage-inducible protein [K04402]
* TAB1 (141980146): TAK1-binding protein 1 [K04403]
* TAB2 (141984971): TAK1-binding protein 2 [K04404]
* MAP4K3 (141985535): mitogen-activated protein kinase kinase kinase kinase 3 [K04406; EC 2.7.11.1]
* NRK (141993192): mitogen-activated protein kinase kinase kinase kinase 4 [K04407; EC 2.7.11.1]
* MAP4K4 (141994582): mitogen-activated protein kinase kinase kinase kinase 4 [K04407; EC 2.7.11.1]
* PAK2 (141994117): p21-activated kinase 2 [K04410; EC 2.7.11.1]
* STK4 (141997769): serine/threonine kinase 4 [K04411]
* MAP4K2 (141990616): mitogen-activated protein kinase kinase kinase kinase 2 [K04414; EC 2.7.11.1]
* MAP3K9 (141989176): mitogen-activated protein kinase kinase kinase 9 [K04417; EC 2.7.11.25]
* MAP3K10 (141976644): mitogen-activated protein kinase kinase kinase 10 [K04418; EC 2.7.11.25]
* MAP3K11 (141990619): mitogen-activated protein kinase kinase kinase 11 [K04419; EC 2.7.11.25]
* MAP3K2 (141995530): mitogen-activated protein kinase kinase kinase 2 [K04420; EC 2.7.11.25]
* MAP3K3 (141978388): mitogen-activated protein kinase kinase kinase 3 [K04421; EC 2.7.11.25]
* 141983330: mitogen-activated protein kinase kinase kinase 3 [K04421; EC 2.7.11.25]
* MAP3K20 (141995986): sterile alpha motif and leucine zipper containing kinase AZK [K04424; EC 2.7.11.25]
* MAP3K5 (141984930): mitogen-activated protein kinase kinase kinase 5 [K04426; EC 2.7.11.25]
* MAP3K7 (141984759): mitogen-activated protein kinase kinase kinase 7 [K04427; EC 2.7.11.25]
* MAP3K4 (141985033): mitogen-activated protein kinase kinase kinase 4 [K04428; EC 2.7.11.25]
* TAOK3 (141999502): thousand and one amino acid protein kinase [K04429; EC 2.7.11.1]
* TAOK1 (142000439): thousand and one amino acid protein kinase [K04429; EC 2.7.11.1]
* MAP2K4 (141998937): mitogen-activated protein kinase kinase 4 [K04430; EC 2.7.12.2]
* MAP2K7 (141974867): mitogen-activated protein kinase kinase 7 [K04431; EC 2.7.12.2]
* MAP2K3 (141994778): mitogen-activated protein kinase kinase 3 [K04432; EC 2.7.12.2]
* MAP2K6 (141998166): mitogen-activated protein kinase kinase 6 [K04433; EC 2.7.12.2]
* MAPK8IP1 (141989084): mitogen-activated protein kinase 8 interacting protein 1 [K04434]
* MAPK8IP3 (141995049): mitogen-activated protein kinase 8 interacting protein 3 [K04436]
* FLNA (141976547): filamin-A [K04437]
* CRKL (141999217): C-crk adapter molecule crk [K04438]
* CRK (142000614): C-crk adapter molecule crk [K04438]
* ARRB2 (141979006): beta-arrestin [K04439]
* ARRB1 (141988682): beta-arrestin [K04439]
* MAPK10 (141986243): mitogen-activated protein kinase 8/9/10 (c-Jun N-terminal kinase) [K04440; EC 2.7.11.24]
* MAPK8 (141990847): mitogen-activated protein kinase 8/9/10 (c-Jun N-terminal kinase) [K04440; EC 2.7.11.24]
* MAPK9 (141991920): mitogen-activated protein kinase 8/9/10 (c-Jun N-terminal kinase) [K04440; EC 2.7.11.24]
* MAPK14 (141975772): p38 MAP kinase [K04441; EC 2.7.11.24]
* MAPK13 (141975829): p38 MAP kinase [K04441; EC 2.7.11.24]
* 141980774: p38 MAP kinase [K04441; EC 2.7.11.24]
* MAPK12 (141980776): p38 MAP kinase [K04441; EC 2.7.11.24]
* MAPKAPK5 (141999386): mitogen-activated protein kinase-activated protein kinase 5 [K04442; EC 2.7.11.1]
* MAPKAPK2 (141975602): mitogen-activated protein kinase-activated protein kinase 2 [K04443; EC 2.7.11.1]
* MAPKAPK3 (141990734): mitogen-activated protein kinase-activated protein kinase 3 [K04444; EC 2.7.11.1]
* NFATC1 (141981482): nuclear factor of activated T-cells, cytoplasmic 1 [K04446]
* JUN (141992945): transcription factor AP-1 [K04448]
* JUND (141978023): transcription factor jun-D [K04449]
* ATF2 (141995995): cyclic AMP-dependent transcription factor ATF-2 [K04450]
* TP53 (141979030): tumor protein p53 [K04451]
* DDIT3 (141975233): DNA damage-inducible transcript 3 [K04452]
* MAX (141988650): Max protein [K04453]
* MEF2C (141987471): MADS-box transcription enhancer factor 2C [K04454]
* HSPB1 (142000341): heat shock protein beta-1 [K04455]
* AKT2 (141976647): RAC serine/threonine-protein kinase [K04456; EC 2.7.11.1]
* AKT3 (141985125): RAC serine/threonine-protein kinase [K04456; EC 2.7.11.1]
* AKT1 (141989535): RAC serine/threonine-protein kinase [K04456; EC 2.7.11.1]
* PPM1N (141976193): protein phosphatase 1A [K04457; EC 3.1.3.16]
* PPM1A (141989570): protein phosphatase 1A [K04457; EC 3.1.3.16]
* DUSP16 (141975695): dual specificity protein phosphatase [K04459; EC 3.1.3.16, 3.1.3.48]
* DUSP2 (141978263): dual specificity protein phosphatase [K04459; EC 3.1.3.16, 3.1.3.48]
* DUSP4 (141986110): dual specificity protein phosphatase [K04459; EC 3.1.3.16, 3.1.3.48]
* DUSP8 (141989963): dual specificity protein phosphatase [K04459; EC 3.1.3.16, 3.1.3.48]
* DUSP7 (141990722): dual specificity protein phosphatase [K04459; EC 3.1.3.16, 3.1.3.48]
* DUSP5 (141991171): dual specificity protein phosphatase [K04459; EC 3.1.3.16, 3.1.3.48]
* PPP5C (141976340): serine/threonine-protein phosphatase 5 [K04460; EC 3.1.3.16]
* PPM1B (141985344): protein phosphatase 1B [K04461; EC 3.1.3.16]
* MECOM (141993855): [histone H3]-lysine9 N-methyltransferase (ecotropic virus integration site 1 protein) [K04462; EC 2.1.1.367]
* MAPK7 (141988437): mitogen-activated protein kinase 7 [K04464; EC 2.7.11.24]
* NR4A1 (141974806): nuclear receptor subfamily 4 group A member 1 [K04465]
* MAP3K14 (141978409): mitogen-activated protein kinase kinase kinase 14 [K04466; EC 2.7.11.25]
* CHUK (141990870): inhibitor of nuclear factor kappa-B kinase subunit alpha [K04467; EC 2.7.11.10]
* NLK (142000299): nemo like kinase [K04468; EC 2.7.11.24]
* NFKB2 (141990828): nuclear factor of kappa light polypeptide gene enhancer in B-cells 2 [K04469]
* INS (141989969): insulin [K04526]
* INSR (141977993): insulin receptor [K04527; EC 2.7.10.1]
* TGFBR1 (141982788): TGF-beta receptor type-1 [K04674; EC 2.7.11.30]
* IL1RAP (141993747): interleukin 1 receptor accessory protein [K04723]
* MYD88 (141981938): myeloid differentiation primary response protein MyD88 [K04729]
* IRAK1 (141976213): interleukin-1 receptor-associated kinase 1 [K04730; EC 2.7.11.1]
* IRAK4 (141980701): interleukin-1 receptor-associated kinase 4 [K04733; EC 2.7.11.1]
* RELA (141991431): transcription factor p65 [K04735]
* CACNA1B (141999784): voltage-dependent calcium channel N type alpha-1B [K04849]
* CACNA1C (141977328): voltage-dependent calcium channel L type alpha-1C [K04850]
* CACNA1D (141990509): voltage-dependent calcium channel L type alpha-1D [K04851]
* CACNA1E (141992234): voltage-dependent calcium channel R type alpha-1E [K04852]
* CACNA1F (141980381): voltage-dependent calcium channel L type alpha-1F [K04853]
* CACNA1G (141998676): voltage-dependent calcium channel T type alpha-1G [K04854]
* CACNA1H (141994743): voltage-dependent calcium channel T type alpha-1H [K04855]
* CACNA1I (141980359): voltage-dependent calcium channel T type alpha-1I [K04856]
* CACNA1S (141975451): voltage-dependent calcium channel L type alpha-1S [K04857]
* CACNA2D1 (141980869): voltage-dependent calcium channel alpha-2/delta-1 [K04858]
* CACNA2D2 (141990753): voltage-dependent calcium channel alpha-2/delta-2 [K04859]
* CACNA2D3 (141990499): voltage-dependent calcium channel alpha-2/delta-3 [K04860]
* CACNA2D4 (141977392): voltage-dependent calcium channel alpha-2/delta-4 [K04861]
* CACNG1 (141998279): voltage-dependent calcium channel gamma-1 [K04866]
* CACNG3 (141994332): voltage-dependent calcium channel gamma-3 [K04868]
* CACNG4 (141998278): voltage-dependent calcium channel gamma-4 [K04869]
* CACNG5 (141997952): voltage-dependent calcium channel gamma-5 [K04870]
* CACNG6 (141976323): voltage-dependent calcium channel gamma-6 [K04871]
* CACNG7 (141976368): voltage-dependent calcium channel gamma-7 [K04872]
* ERBB2 (141978695): receptor tyrosine-protein kinase erbB-2 [K05083; EC 2.7.10.1]
* ERBB3 (141975061): receptor tyrosine-protein kinase erbB-3 [K05084; EC 2.7.10.1]
* ERBB4 (141996180): receptor tyrosine-protein kinase erbB-4 [K05085; EC 2.7.10.1]
* IGF1R (141995370): insulin-like growth factor 1 receptor [K05087; EC 2.7.10.1]
* PDGFRB (141991899): platelet-derived growth factor receptor beta [K05089; EC 2.7.10.1]
* CSF1R (141991900): macrophage colony-stimulating factor 1 receptor [K05090; EC 2.7.10.1]
* KIT (141986655): proto-oncogene tyrosine-protein kinase Kit [K05091; EC 2.7.10.1]
* FLT3 (141986406): fms-related tyrosine kinase 3 [K05092; EC 2.7.10.1]
* FGFR2 (141991127): fibroblast growth factor receptor 2 [K05093; EC 2.7.10.1]
* FGFR3 (141986842): fibroblast growth factor receptor 3 [K05094; EC 2.7.10.1]
* FGFR4 (141991820): fibroblast growth factor receptor 4 [K05095; EC 2.7.10.1]
* FLT1 (141990999): FMS-like tyrosine kinase 1 [K05096; EC 2.7.10.1]
* 141993114: FMS-like tyrosine kinase 1 [K05096; EC 2.7.10.1]
* FLT4 (141991906): FMS-like tyrosine kinase 4 [K05097; EC 2.7.10.1]
* KDR (141986654): kinase insert domain protein receptor [K05098; EC 2.7.10.1]
* MET (141980740): proto-oncogene tyrosine-protein kinase Met [K05099; EC 2.7.10.1]
* EPHA2 (142000709): Eph receptor A2 [K05103; EC 2.7.10.1]
* TEK (141987060): endothelial-specific receptor tyrosine kinase [K05121; EC 2.7.10.1]
* RET (141990893): proto-oncogene tyrosine-protein kinase Ret [K05126; EC 2.7.10.1]
* VEGFA (141985181): vascular endothelial growth factor A [K05448]
* VEGFB (141990558): vascular endothelial growth factor A [K05448]
* VEGFD (141983168): vascular endothelial growth factor C/D [K05449]
* VEGFC (141985887): vascular endothelial growth factor C/D [K05449]
* PDGFC (141986508): platelet derived growth factor C/D [K05450]
* PDGFD (141990235): platelet derived growth factor C/D [K05450]
* GDNF (141988084): glial cell derived neurotrophic factor [K05452]
* FLT3LG (141976437): fms-related tyrosine kinase 3 ligand [K05454]
* IGF1 (141978470): insulin-like growth factor 1 [K05459]
* HGF (141987375): hepatocyte growth factor [K05460]
* KITLG (141980581): KIT ligand [K05461]
* 141977019: ephrin-A [K05462]
* EFNA4 (141977121): ephrin-A [K05462]
* EFNA2 (141977820): ephrin-A [K05462]
* EFNA5 (141987518): ephrin-A [K05462]
* ANGPT1 (141982159): angiopoietin 1 [K05465]
* 141974463: angiopoietin 2 [K05466]
* ANGPT2 (141984635): angiopoietin 2 [K05466]
* ANGPT4 (141997335): angiopoietin 4 [K05467]
* CDC25B (141986918): M-phase inducer phosphatase 2 [K05866; EC 3.1.3.48]
* PPP3R1 (141985439): serine/threonine-protein phosphatase 2B regulatory subunit [K06268]
* IKBKB (141978109): inhibitor of nuclear factor kappa-B kinase subunit beta [K07209; EC 2.7.11.10]
* IKBKG (141976551): inhibitor of nuclear factor kappa-B kinase subunit gamma [K07210]
* KRAS (141976441): GTPase KRas [K07827]
* 141976712: GTPase KRas [K07827]
* NRAS (141975739): GTPase NRas [K07828]
* RRAS (141976595): Ras-related protein R-Ras2 [K07830]
* RRAS2 (141988892): Ras-related protein R-Ras2 [K07830]
* MRAS (141995739): Ras-related protein M-Ras [K07831]
* RAP1B (141980651): Ras-related protein Rap-1B [K07836]
* RAC2 (141985833): Ras-related C3 botulinum toxin substrate 2 [K07860]
* RAC3 (141998869): Ras-related C3 botulinum toxin substrate 3 [K07861]
* RAPGEF2 (141986516): Rap guanine nucleotide exchange factor 2 [K08018]
* NF1 (142000534): neurofibromin 1 [K08052]
* RASA2 (141993969): Ras GTPase-activating protein 2 [K08053]
* ARAF (141976817): A-Raf proto-oncogene serine/threonine-protein kinase [K08845; EC 2.7.11.1]
* AREG (141985731): amphiregulin [K09782]
* EREG (141985732): epiregulin [K09784]
* RASGRF2 (141987450): Ras-specific guanine nucleotide-releasing factor 2 [K12326]
* RASGRP2 (141990614): RAS guanyl-releasing protein 2 [K12361]
* RASGRP3 (141984133): RAS guanyl-releasing protein 3 [K12362]
* NTF4 (141976706): neurotrophin 4 [K12457]
* TGFB1 (141976226): transforming growth factor beta-1 [K13375]
* TGFB2 (141985279): transforming growth factor beta-2 [K13376]
* TGFB3 (141989382): transforming growth factor beta-3 [K13377]
* IGF2 (141988836): insulin-like growth factor 2 [K13769]
* 141989761: cytosolic phospholipase A2 beta-like [K16342; EC 3.1.1.4]
* 141990086: cytosolic phospholipase A2 epsilon-like [K16342; EC 3.1.1.4]
* RPS6KA4 (141990548): ribosomal protein S6 kinase alpha-4 [K16510; EC 2.7.11.1]
* PGF (141989374): placenta growth factor [K16859]
* NFATC3 (141996506): nuclear factor of activated T-cells, cytoplasmic 3 [K17333]
* PDGFB (141980084): platelet-derived growth factor subunit B [K17386]
* MAP3K21 (141985096): mitogen-activated protein kinase kinase kinase MLK4 [K17534; EC 2.7.11.25]
* DUSP3 (141978464): dual specificity protein phosphatase 3 [K17614; EC 3.1.3.16, 3.1.3.48]
* FGF1 (141992754): fibroblast growth factor 1 [K18496]
* FGF2 (141986390): fibroblast growth factor 2 [K18497]
* PRKCB (141994701): classical protein kinase C beta type [K19662; EC 2.7.11.13]
* PRKCG (141976902): classical protein kinase C gamma type [K19663; EC 2.7.11.13]
* DUSP10 (141984169): dual specificity protein phosphatase 10 [K20216; EC 3.1.3.16, 3.1.3.48]
* DUSP1 (141992026): dual specificity protein phosphatase 1 [K21278; EC 3.1.3.16, 3.1.3.48]
* DUSP6 (141980580): dual specificity protein phosphatase 6 [K21946; EC 3.1.3.16, 3.1.3.48]
* FGF23 (141985007): fibroblast growth factor 23 [K22428]
* FGF19 (141990030): fibroblast growth factor 19 [K22603]
* NRTN (141977918): neurturin [K25414]
* ARTN (141992610): artemin [K25415]
* PSPN (141975165): persephin [K25416]
